Organism: Rosa chinensis
Source: RchinensisCyc enzyme list, placed on PMN pathways by enzyme name (computationally predicted pathway/genome database)

Steps:
1. a plant soluble heteroglycan + maltose <=> a plant soluble heteroglycan + D-glucopyranose (EC 2.4.1.25)
   no enzyme is linked to this step in the database
2. D-glucopyranose + ATP => D-glucopyranose 6-phosphate + ADP + H+ (EC 2.7.1.1, 2.7.1.2)
   enzyme: hexokinase, encoded by RcHm_v2.0_Chr2g0091971, RcHm_v2.0_Chr6g0302781, RcHm_v2.0_Chr2g0140711, RcHm_v2.0_Chr4g0405201, RcHm_v2.0_Chr6g0273951, RcHm_v2.0_Chr2g0109591, RcHm_v2.0_Chr2g0167931
3. D-glucopyranose 6-phosphate <=> α-D-glucopyranose 1-phosphate (EC 5.4.2.2)
   enzyme: phosphoglucomutase, encoded by RcHm_v2.0_Chr4g0441801, RcHm_v2.0_Chr4g0443511, RcHm_v2.0_Chr1g0363251, RcHm_v2.0_Chr1g0376171
4. a plant soluble heteroglycan + phosphate => a plant soluble heteroglycan + α-D-glucopyranose 1-phosphate (EC 2.4.1.1)
   no enzyme is linked to this step in the database
   follows step 1
5. α-D-glucopyranose 1-phosphate + UTP + H+ <=> UDP-α-D-glucose + diphosphate (EC 2.7.7.64, 2.7.7.9)
   no enzyme is linked to this step in the database
   follows step 3
6. α-D-glucose 6-phosphate <=> β-D-fructofuranose 6-phosphate (EC 5.3.1.9)
   enzyme: glucose-6-phosphate isomerase, encoded by RcHm_v2.0_Chr5g0052031, RcHm_v2.0_Chr6g0245801, RcHm_v2.0_Chr6g0300881, RcHm_v2.0_Chr7g0237251, RcHm_v2.0_Chr7g0237271, RcHm_v2.0_Chr7g0237281, RcHm_v2.0_Chr7g0237311, RcHm_v2.0_Chr7g0237321, RcHm_v2.0_Chr6g0272701
   follows step 2
7. UDP-α-D-glucose + β-D-fructofuranose 6-phosphate => sucrose 6F-phosphate + UDP + H+ (EC 2.4.1.14)
   enzyme: sucrose phosphate synthase, encoded by RcHm_v2.0_Chr2g0087491, RcHm_v2.0_Chr5g0028781, RcHm_v2.0_Chr6g0297571, RcHm_v2.0_Chr7g0223581, RcHm_v2.0_Chr7g0223591, RcHm_v2.0_Chr6g0249631, RcHm_v2.0_Chr4g0401661, RcHm_v2.0_Chr4g0401671, RcHm_v2.0_Chr4g0414151, RcHm_v2.0_Chr4g0414271, RcHm_v2.0_Chr1g0368231
   follows step 5
8. sucrose 6F-phosphate + H2O => sucrose + phosphate (EC 3.1.3.24)
   enzyme: sucrose phosphate phosphatase, encoded by RcHm_v2.0_Chr2g0130591, RcHm_v2.0_Chr3g0477361, RcHm_v2.0_Chr1g0331691

Genes (34): RcHm_v2.0_Chr2g0091971, RcHm_v2.0_Chr6g0302781, RcHm_v2.0_Chr2g0140711, RcHm_v2.0_Chr4g0405201, RcHm_v2.0_Chr6g0273951, RcHm_v2.0_Chr2g0109591, RcHm_v2.0_Chr2g0167931, RcHm_v2.0_Chr4g0441801, RcHm_v2.0_Chr4g0443511, RcHm_v2.0_Chr1g0363251, RcHm_v2.0_Chr1g0376171, RcHm_v2.0_Chr5g0052031, RcHm_v2.0_Chr6g0245801, RcHm_v2.0_Chr6g0300881, RcHm_v2.0_Chr7g0237251, RcHm_v2.0_Chr7g0237271, RcHm_v2.0_Chr7g0237281, RcHm_v2.0_Chr7g0237311, RcHm_v2.0_Chr7g0237321, RcHm_v2.0_Chr6g0272701, RcHm_v2.0_Chr2g0087491, RcHm_v2.0_Chr5g0028781, RcHm_v2.0_Chr6g0297571, RcHm_v2.0_Chr7g0223581, RcHm_v2.0_Chr7g0223591, RcHm_v2.0_Chr6g0249631, RcHm_v2.0_Chr4g0401661, RcHm_v2.0_Chr4g0401671, RcHm_v2.0_Chr4g0414151, RcHm_v2.0_Chr4g0414271, RcHm_v2.0_Chr1g0368231, RcHm_v2.0_Chr2g0130591, RcHm_v2.0_Chr3g0477361, RcHm_v2.0_Chr1g0331691

Pathway name: sucrose biosynthesis II

Identifier: PWY-7238
Synonyms: sucrose biosynthesis II (from starch degradation intermediates); sucrose biosynthesis II (plant cytosol)
Pathway class: Sucrose Biosynthesis
Linked pathways: maltose -> TRANS-RXN-239 -> starch degradation II; D-glucopyranose -> starch degradation II -> glucose [in] => glucose [out]
Expected taxonomic range: Viridiplantae
Evidence in the reference record: experimental
References: PMID 16661543, 17080591, 20696445, 14996213, 23393426, 16640603, 16980562

Summary (from the reference record of this pathway):
General Background Sucrose is an important disaccharide in plants and plays a major role in moving carbon through the plant via the phloem from "source" tissues such as photosynthesizing leaves to "sink" tissues such as roots [PMID 23393426]. In the light, triose phosphate, the product of photosynthetic carbon fixation, is transported from the chloroplast into the cytoplasm where it is transformed to hexose phosphate by enzymes of the gluconeogenesis pathway. These hexoses are then used in sucrose biosynthesis. However, as shown in this pathway, sucrose is also produced from the degradation of starch reserves using maltose and β-D-glucopyranose exported from the chloroplast [PMID 23393426]. About This Pathway During starch breakdown in the chloroplast, maltose and β-D-glucopyranose are liberated through a cascade of different enzymatic reactions. maltose can then be transported to the cytosol via MEX1 while β-D-glucopyranose can be transported by pGlcT. In the cytosol, the maltose is used by DPE2 to attach glucosyl units to the poorly defined class of compounds referred to as Soluble HeteroGlycans (SHG). This liberates one glucose directly, but PHS2 can also liberate the deposited glucose from SHG in the form of α-D-glucopyranose 1-phosphate [PMID 16980562, 23393426, 16640603]. This can then be used in a series of reactions shared with the other sucrose biosynthesis pathway. Namely, α-D-glucopyranose 1-phosphate can be converted to UDP-α-D-glucose and then sucrose via a sucrose 6F-phosphate intermediate. Meanwhile, the β-D-glucopyranose derived from starch degradation can be converted to β-D-glucose 6-phosphate vias the activity of cytosolic hexokinase. This product can also then be funneled toward the production of α-D-glucopyranose 1-phosphate via the activity of a phosphoglucomutase. There is another enzyme that can form sucrose - EC 2.4.1.13, sucrose synthase. However, the name of this latter enzyme is misleading, since it has been shown that under most physiological conditions it catalyzes a sucrose cleavage reaction, and is thus involved in sucrose degradation (see sucrose degradation II (sucrose synthase)).
